MapMan bin: Lipid metabolism > fatty acid biosynthesis > endoplasmic reticulum-localized fatty acid elongase (FAE) system
Species: Chlamydomonas reinhardtii
Database: MapMan bin assignment (PLAZA 5.0)
Identifier: 5.1.6
Parent bin: Lipid metabolism > fatty acid biosynthesis
Child terms with annotated genes: Lipid metabolism > fatty acid biosynthesis > endoplasmic reticulum-localized fatty acid elongase (FAE) system > fatty acid elongation complex (7)

Lipid metabolism > fatty acid biosynthesis > endoplasmic reticulum-localized fatty acid elongase (FAE) system > fatty acid elongation complex (7):
CHLRE_17g722150v5, CHLRE_14g615050v5, CHLRE_07g320550v5, CHLRE_04g228150v5, CHLRE_07g318500v5, CHLRE_09g392430v5, CHLRE_07g319600v5
